L-arginine biosynthesis in Leekyejoonella antrihumi

Class: Amino-acid biosynthesis. Proteins placed by automatic annotation (unreviewed entries).

Sub-pathway: N(2)-acetyl-L-ornithine from L-glutamate
Step 1 of 4: amino-acid N-acetyltransferase (EC 2.3.1.1); glutamate N-acetyltransferase (EC 2.3.1.35). Genes: argJ (FGL98_21505, A0A563DTU0)
  L-glutamate + acetyl-CoA = N-acetyl-L-glutamate + CoA + H(+) [RHEA:24292]
  N(2)-acetyl-L-ornithine + L-glutamate = N-acetyl-L-glutamate + L-ornithine [RHEA:15349]
Step 2 of 4: acetylglutamate kinase (EC 2.7.2.8). Genes: argB (FGL98_21500, A0A563DTT7)
  N-acetyl-L-glutamate + ATP = N-acetyl-L-glutamyl 5-phosphate + ADP [RHEA:14629]
Step 3 of 4: N-acetyl-gamma-glutamyl-phosphate reductase (EC 1.2.1.38). Genes: argC (FGL98_21510, A0A563DUI2)
  N-acetyl-L-glutamate 5-semialdehyde + phosphate + NADP(+) = N-acetyl-L-glutamyl 5-phosphate + NADPH + H(+) [RHEA:21588]
Step 4 of 4: acetylornithine transaminase (EC 2.6.1.11). Genes: argD (FGL98_21495, A0A563DTU1)
  N(2)-acetyl-L-ornithine + 2-oxoglutarate = N-acetyl-L-glutamate 5-semialdehyde + L-glutamate [RHEA:18049]

Sub-pathway: carbamoyl phosphate from bicarbonate
Step 1 of 1: carbamoyl-phosphate synthase (glutamine-hydrolyzing) (EC 6.3.5.5). Genes: carA (FGL98_15975, A0A563DY12)
  hydrogencarbonate + L-glutamine + 2 ATP + H2O = carbamoyl phosphate + L-glutamate + 2 ADP + phosphate + 2 H(+) [RHEA:18633]
  L-glutamine + H2O = L-glutamate + NH4(+) [RHEA:15889]
Step 1 of 1: carbamoyl-phosphate synthase (glutamine-hydrolyzing) (EC 6.3.5.5); carbamoyl-phosphate synthase (ammonia) (EC 6.3.4.16). Genes: carB (FGL98_15970, A0A563DXZ8)
  hydrogencarbonate + L-glutamine + 2 ATP + H2O = carbamoyl phosphate + L-glutamate + 2 ADP + phosphate + 2 H(+) [RHEA:18633]
  hydrogencarbonate + NH4(+) + 2 ATP = carbamoyl phosphate + 2 ADP + phosphate + 2 H(+) [RHEA:18029]

Sub-pathway: L-arginine from L-ornithine and carbamoyl phosphate
Step 2 of 3: argininosuccinate synthase (EC 6.3.4.5). Genes: argG (FGL98_04485, A0A563E6X9)
  L-citrulline + L-aspartate + ATP = 2-(N(omega)-L-arginino)succinate + AMP + diphosphate + H(+) [RHEA:10932]
Step 3 of 3: argininosuccinate lyase (EC 4.3.2.1). Genes: argH (FGL98_21480, A0A563DSX2)
  2-(N(omega)-L-arginino)succinate = fumarate + L-arginine [RHEA:24020]

Not placed at a step:
Other members. Genes: argR (FGL98_21485, A0A563DT57), argH (FGL98_04870, A0A563E675)
